Organism: Linum usitatissimum
Source: PlantRegMap
Method: promoter scan with the factor's binding motif, no further support

Genes with the motif in their promoter (724):
Lus10000206.g Lus10000274.g Lus10000295.g Lus10000339.g Lus10000424.g Lus10000443.g Lus10000466.g Lus10000497.g Lus10000507.g Lus10000547.g Lus10000563.g Lus10000589.g Lus10000630.g Lus10000827.g Lus10000840.g Lus10000841.g Lus10000852.g Lus10000864.g Lus10000899.g Lus10000904.g Lus10000910.g Lus10000998.g Lus10000999.g Lus10001083.g Lus10001170.g
Lus10001172.g Lus10001364.g Lus10001677.g Lus10001696.g Lus10001707.g Lus10001759.g Lus10001798.g Lus10001851.g Lus10001925.g Lus10001943.g Lus10002036.g Lus10002094.g Lus10002169.g Lus10002381.g Lus10002497.g Lus10002544.g Lus10002571.g Lus10002590.g Lus10002650.g Lus10002699.g Lus10002762.g Lus10003023.g Lus10003038.g Lus10003182.g Lus10003276.g
Lus10003359.g Lus10003389.g Lus10003612.g Lus10003617.g Lus10003719.g Lus10003739.g Lus10003796.g Lus10003798.g Lus10003800.g Lus10003841.g Lus10003861.g Lus10003951.g Lus10004044.g Lus10004112.g Lus10004132.g Lus10004140.g Lus10004189.g Lus10004195.g Lus10004340.g Lus10004446.g Lus10004474.g Lus10004514.g Lus10004557.g Lus10004609.g Lus10004614.g
Lus10004667.g Lus10004715.g Lus10004775.g Lus10004796.g Lus10005155.g Lus10005164.g Lus10005223.g Lus10005286.g Lus10005302.g Lus10005363.g Lus10005369.g Lus10005406.g Lus10005461.g Lus10005463.g Lus10005490.g Lus10005581.g Lus10005807.g Lus10005996.g Lus10006040.g Lus10006103.g Lus10006107.g Lus10006109.g Lus10006134.g Lus10006311.g Lus10006424.g
Lus10006444.g Lus10006609.g Lus10006610.g Lus10006611.g Lus10006664.g Lus10006722.g Lus10006786.g Lus10006944.g Lus10006953.g Lus10006955.g Lus10007079.g Lus10007086.g Lus10007095.g Lus10007113.g Lus10007342.g Lus10007381.g Lus10007512.g Lus10007688.g Lus10007748.g Lus10007764.g Lus10007787.g Lus10007831.g Lus10008021.g Lus10008190.g Lus10008229.g
Lus10008235.g Lus10008370.g Lus10008443.g Lus10008444.g Lus10008474.g Lus10008551.g Lus10008660.g Lus10008672.g Lus10008764.g Lus10008795.g Lus10008923.g Lus10008968.g Lus10009066.g Lus10009225.g Lus10009243.g Lus10009293.g Lus10009418.g Lus10009432.g Lus10009528.g Lus10009607.g Lus10009614.g Lus10009750.g Lus10009791.g Lus10009949.g Lus10009960.g
Lus10009986.g Lus10009987.g Lus10010131.g Lus10010154.g Lus10010178.g Lus10010213.g Lus10010221.g Lus10010227.g Lus10010242.g Lus10010265.g Lus10010314.g Lus10010323.g Lus10010434.g Lus10010489.g Lus10010557.g Lus10010655.g Lus10010688.g Lus10010698.g Lus10010702.g Lus10010725.g Lus10010747.g Lus10010819.g Lus10010992.g Lus10011053.g Lus10011085.g
Lus10011141.g Lus10011155.g Lus10011162.g Lus10011199.g Lus10011229.g Lus10011259.g Lus10011265.g Lus10011293.g Lus10011305.g Lus10011387.g Lus10011411.g Lus10011464.g Lus10011477.g Lus10011498.g Lus10011528.g Lus10011529.g Lus10011607.g Lus10011622.g Lus10011659.g Lus10011912.g Lus10012030.g Lus10012109.g Lus10012215.g Lus10012225.g Lus10012246.g
Lus10012279.g Lus10012299.g Lus10012301.g Lus10012381.g Lus10012444.g Lus10012470.g Lus10012640.g Lus10012763.g Lus10012786.g Lus10012793.g Lus10012859.g Lus10012956.g Lus10012979.g Lus10013038.g Lus10013093.g Lus10013101.g Lus10013124.g Lus10013237.g Lus10013248.g Lus10013264.g Lus10013276.g Lus10013342.g Lus10013349.g Lus10013402.g Lus10013470.g
Lus10013513.g Lus10013545.g Lus10013630.g Lus10013788.g Lus10013799.g Lus10013897.g Lus10013911.g Lus10014014.g Lus10014035.g Lus10014060.g Lus10014088.g Lus10014095.g Lus10014143.g Lus10014222.g Lus10014228.g Lus10014264.g Lus10014407.g Lus10014420.g Lus10014536.g Lus10014667.g Lus10014683.g Lus10014840.g Lus10014856.g Lus10014874.g Lus10014899.g
Lus10014922.g Lus10015070.g Lus10015085.g Lus10015216.g Lus10015267.g Lus10015581.g Lus10015588.g Lus10015693.g Lus10015802.g Lus10015934.g Lus10015965.g Lus10015973.g Lus10015975.g Lus10016001.g Lus10016029.g Lus10016076.g Lus10016174.g Lus10016222.g Lus10016247.g Lus10016282.g Lus10016349.g Lus10016420.g Lus10016508.g Lus10016597.g Lus10016743.g
Lus10016772.g Lus10016777.g Lus10016792.g Lus10016925.g Lus10017031.g Lus10017048.g Lus10017176.g Lus10017311.g Lus10017326.g Lus10017359.g Lus10017371.g Lus10017382.g Lus10017443.g Lus10017486.g Lus10017496.g Lus10017520.g Lus10017539.g Lus10017625.g Lus10017873.g Lus10017995.g Lus10018031.g Lus10018044.g Lus10018063.g Lus10018081.g Lus10018089.g
Lus10018174.g Lus10018212.g Lus10018213.g Lus10018219.g Lus10018252.g Lus10018329.g Lus10018334.g Lus10018573.g Lus10018691.g Lus10018711.g Lus10018744.g Lus10018828.g Lus10018902.g Lus10018933.g Lus10019080.g Lus10019081.g Lus10019124.g Lus10019140.g Lus10019165.g Lus10019198.g Lus10019294.g Lus10019436.g Lus10019443.g Lus10019519.g Lus10019548.g
Lus10019576.g Lus10019579.g Lus10019580.g Lus10019591.g Lus10019651.g Lus10019707.g Lus10019759.g Lus10019763.g Lus10019819.g Lus10019855.g Lus10019914.g Lus10019918.g Lus10020088.g Lus10020140.g Lus10020144.g Lus10020271.g Lus10020317.g Lus10020366.g Lus10020440.g Lus10020471.g Lus10020515.g Lus10020516.g Lus10020620.g Lus10020766.g Lus10020799.g
Lus10020903.g Lus10020926.g Lus10020971.g Lus10021000.g Lus10021023.g Lus10021035.g Lus10021119.g Lus10021130.g Lus10021207.g Lus10021220.g Lus10021221.g Lus10021303.g Lus10021383.g Lus10021432.g Lus10021470.g Lus10021631.g Lus10021667.g Lus10021668.g Lus10021822.g Lus10022210.g Lus10022211.g Lus10022225.g Lus10022367.g Lus10022437.g Lus10022468.g
Lus10022469.g Lus10022487.g Lus10022522.g Lus10022666.g Lus10022680.g Lus10022685.g Lus10022808.g Lus10022830.g Lus10022843.g Lus10022860.g Lus10023075.g Lus10023142.g Lus10023147.g Lus10023299.g Lus10023367.g Lus10023368.g Lus10023375.g Lus10023389.g Lus10023410.g Lus10023450.g Lus10023497.g Lus10023510.g Lus10023518.g Lus10023536.g Lus10023561.g
Lus10023613.g Lus10023658.g Lus10023816.g Lus10023838.g Lus10023852.g Lus10023905.g Lus10023929.g Lus10024000.g Lus10024059.g Lus10024184.g Lus10024285.g Lus10024324.g Lus10024329.g Lus10024403.g Lus10024411.g Lus10024526.g Lus10024579.g Lus10024608.g Lus10024665.g Lus10024699.g Lus10024838.g Lus10024846.g Lus10025136.g Lus10025210.g Lus10025220.g
Lus10025224.g Lus10025255.g Lus10025282.g Lus10025331.g Lus10025365.g Lus10025467.g Lus10025545.g Lus10025596.g Lus10025642.g Lus10025715.g Lus10025769.g Lus10025813.g Lus10025937.g Lus10025964.g Lus10026020.g Lus10026252.g Lus10026473.g Lus10026484.g Lus10026488.g Lus10026511.g Lus10026546.g Lus10026605.g Lus10026624.g Lus10026720.g Lus10026894.g
Lus10027085.g Lus10027283.g Lus10027294.g Lus10027333.g Lus10027386.g Lus10027415.g Lus10027520.g Lus10027560.g Lus10027573.g Lus10027587.g Lus10027639.g Lus10027727.g Lus10027793.g Lus10027848.g Lus10027878.g Lus10027959.g Lus10027967.g Lus10027995.g Lus10027999.g Lus10028006.g Lus10028327.g Lus10028545.g Lus10028584.g Lus10028597.g Lus10028672.g
Lus10028762.g Lus10028790.g Lus10028853.g Lus10028942.g Lus10029116.g Lus10029148.g Lus10029286.g Lus10029290.g Lus10029372.g Lus10029390.g Lus10029474.g Lus10029529.g Lus10029557.g Lus10029622.g Lus10029654.g Lus10029850.g Lus10029934.g Lus10029946.g Lus10030129.g Lus10030151.g Lus10030164.g Lus10030340.g Lus10030356.g Lus10030396.g Lus10030437.g
Lus10030611.g Lus10030718.g Lus10030799.g Lus10030869.g Lus10030878.g Lus10031107.g Lus10031113.g Lus10031211.g Lus10031327.g Lus10031335.g Lus10031340.g Lus10031502.g Lus10031604.g Lus10031640.g Lus10031652.g Lus10031656.g Lus10031685.g Lus10031688.g Lus10031867.g Lus10031887.g Lus10031915.g Lus10031956.g Lus10032030.g Lus10032149.g Lus10032214.g
Lus10032246.g Lus10032315.g Lus10032318.g Lus10032386.g Lus10032397.g Lus10032407.g Lus10032409.g Lus10032425.g Lus10032472.g Lus10032482.g Lus10032483.g Lus10032617.g Lus10032629.g Lus10032675.g Lus10032708.g Lus10032798.g Lus10032833.g Lus10032918.g Lus10032925.g Lus10032962.g Lus10032979.g Lus10032987.g Lus10033037.g Lus10033098.g Lus10033102.g
Lus10033103.g Lus10033129.g Lus10033150.g Lus10033282.g Lus10033351.g Lus10033419.g Lus10033451.g Lus10033452.g Lus10033472.g Lus10033485.g Lus10033492.g Lus10033600.g Lus10033613.g Lus10033670.g Lus10033724.g Lus10033734.g Lus10033773.g Lus10033825.g Lus10033890.g Lus10033954.g Lus10034063.g Lus10034130.g Lus10034148.g Lus10034152.g Lus10034178.g
Lus10034179.g Lus10034261.g Lus10034362.g Lus10034384.g Lus10034420.g Lus10034463.g Lus10034576.g Lus10034577.g Lus10034659.g Lus10034717.g Lus10034726.g Lus10034746.g Lus10034797.g Lus10034806.g Lus10034979.g Lus10035043.g Lus10035146.g Lus10035193.g Lus10035241.g Lus10035429.g Lus10035467.g Lus10035485.g Lus10035624.g Lus10035647.g Lus10035648.g
Lus10035810.g Lus10035811.g Lus10036052.g Lus10036068.g Lus10036151.g Lus10036194.g Lus10036452.g Lus10036496.g Lus10036514.g Lus10036533.g Lus10036561.g Lus10036595.g Lus10036616.g Lus10036647.g Lus10036703.g Lus10036710.g Lus10036897.g Lus10036931.g Lus10036946.g Lus10036963.g Lus10037004.g Lus10037103.g Lus10037133.g Lus10037149.g Lus10037217.g
Lus10037306.g Lus10037400.g Lus10037509.g Lus10037517.g Lus10037528.g Lus10037553.g Lus10037673.g Lus10037774.g Lus10037814.g Lus10037824.g Lus10037927.g Lus10038045.g Lus10038046.g Lus10038072.g Lus10038128.g Lus10038151.g Lus10038155.g Lus10038226.g Lus10038307.g Lus10038316.g Lus10038359.g Lus10038373.g Lus10038416.g Lus10038572.g Lus10038737.g
Lus10038981.g Lus10038999.g Lus10039065.g Lus10039283.g Lus10039324.g Lus10039326.g Lus10039407.g Lus10039439.g Lus10039481.g Lus10039506.g Lus10039512.g Lus10039657.g Lus10039713.g Lus10039804.g Lus10039822.g Lus10039863.g Lus10039885.g Lus10040035.g Lus10040094.g Lus10040118.g Lus10040153.g Lus10040189.g Lus10040329.g Lus10040378.g Lus10040436.g
Lus10040487.g Lus10040581.g Lus10040662.g Lus10040670.g Lus10040671.g Lus10040685.g Lus10040692.g Lus10040693.g Lus10040926.g Lus10041061.g Lus10041121.g Lus10041137.g Lus10041194.g Lus10041201.g Lus10041231.g Lus10041367.g Lus10041447.g Lus10041461.g Lus10041476.g Lus10041483.g Lus10041497.g Lus10041663.g Lus10041682.g Lus10041726.g Lus10041807.g
Lus10041813.g Lus10041839.g Lus10041856.g Lus10041990.g Lus10042027.g Lus10042075.g Lus10042114.g Lus10042123.g Lus10042216.g Lus10042298.g Lus10042419.g Lus10042430.g Lus10042467.g Lus10042510.g Lus10042525.g Lus10042681.g Lus10042696.g Lus10042799.g Lus10042881.g Lus10042993.g Lus10043060.g Lus10043361.g Lus10043437.g Lus10043473.g

Regulon: Lus10034999.g targets
